EMBL GEMs Bosea lupini LMG 26383 CCUG 61248 R 45681: Methylglyoxal Metabolism
Organism: Bosea lupini LMG 26383 CCUG 61248 R 45681
4 reactions and 6 genes.
The model file names no subsystems; reactions are grouped by the subsystem or pathway that their identifiers have in BiGG, VMH, KEGG or MetaCyc, so a group may be only a fragment of its pathway.

1. Methylglyoxal synthase (MGSA), EC 4.2.3.3
   Dihydroxyacetone phosphate => Methylglyoxal + Phosphate  (cytosol)
   Genes: WP_091837379.1 (can also be spontaneous)

2. Aldose reductase (methylglyoxal) (ALR2), EC 1.1.1.-
   H+ + Methylglyoxal + NADPH => Acetol + NADP+  (cytosol)
   Genes: WP_091835250.1 or WP_091835284.1 or WP_091837801.1

3. Lactoylglutathione lyase (LGTHL), EC 4.4.1.5
   Reduced glutathione + Methylglyoxal => (R)-S-Lactoylglutathione  (cytosol)
   Genes: WP_091830972.1

4. Hydroxyacylglutathione hydrolase (GLYOX), EC 3.1.2.6
   H2O + (R)-S-Lactoylglutathione => Reduced glutathione + H+ + D-Lactate  (cytosol)
   Genes: WP_091833636.1